DUMP biosynthesis in Bordetella genomosp. 10

Class: Pyrimidine metabolism. Proteins placed by automatic annotation (unreviewed entries).

Sub-pathway: dUMP from dCTP (dUTP route)
Step 1 of 2: dCTP deaminase (EC 3.5.4.13). Genes: dcd (CAL29_02290, A0A261SIQ0)
  dCTP + H2O + H(+) = dUTP + NH4(+) [RHEA:22680]
